Organism: Zoysia japonica ssp. nagirizaki
Source: MapMan bin assignment (PLAZA 5.0)

Carotenoid cleavage dioxygenase (2):
Zjn_sc00004.1.g06590.1.sm.mk, Zjn_sc00004.1.g06600.1.sm.mkhc

Carotenoid cleavage dioxygenase (7):
Zjn_sc00011.1.g03140.1.am.mk, Zjn_sc00012.1.g03770.1.sm.mk, Zjn_sc00014.1.g10180.1.am.mk, Zjn_sc00029.1.g05630.1.am.mk, Zjn_sc00029.1.g05640.1.am.mk, Zjn_sc00029.1.g05650.1.am.mk, Zjn_sc00154.1.g00130.1.am.mk

Monooxygenase (3):
Zjn_sc00011.1.g00940.1.am.mk Zjn_sc00047.1.g02740.1.am.mk Zjn_sc00069.1.g03170.1.am.mk

MapMan bin: Phytohormone action > strigolactone > biosynthesis
Identifier: 11.9.1
Parent bin: Phytohormone action > strigolactone
Child terms with annotated genes: Phytohormone action > strigolactone > biosynthesis > carotenoid cleavage dioxygenase (CCD7) (2); Phytohormone action > strigolactone > biosynthesis > carotenoid cleavage dioxygenase (CCD8) (7); Phytohormone action > strigolactone > biosynthesis > monooxygenase (MAX1) (3)
